# Cell wall organisation > cutin and suberin > cuticular lipid formation > alkane-forming pathway > CER1-CER3 alkane-forming complex > electron supply module > NADH:cytochrome-b5 reductase (CBR)

Organism: Elaeis guineensis
Source: MapMan bin assignment (PLAZA 5.0)

Genes assigned to this bin (3):
- p5.00_sc00015_p0111
- p5.00_sc00144_p0009
- p5.00_sc00897_p0001

Identifier: 21.9.1.7.1.3.1
Parent bin: Cell wall organisation > cutin and suberin > cuticular lipid formation > alkane-forming pathway > CER1-CER3 alkane-forming complex > electron supply module
